L-phenylalanine biosynthesis in Pseudonocardia ammonioxydans

Class: Amino-acid biosynthesis. Proteins placed by automatic annotation (unreviewed entries).

Sub-pathway: phenylpyruvate from prephenate
Step 1 of 1: prephenate dehydratase (EC 4.2.1.51). Genes: pheA (SAMN05216207_100994, A0A1I4WV99)
  prephenate + H(+) = 3-phenylpyruvate + CO2 + H2O [RHEA:21648]
